EPB41L5
Organism: Homo sapiens
Evidence: text mining, prediction, high-throughput screens or automatic expansion of pathway diagrams; not curated as such by hand
Identifier: Q9HCM4
Protein name: Band 4.1-like protein 5

Text-mined or predicted regulation:
1. FOXA1 (Hepatocyte nuclear factor 3-alpha) regulates transcription of EPB41L5 [PAZAR, DoRothEA confidence D; PMID 21572391]
2. Transcription factors without a cited paper, each regulates transcription of EPB41L5: CEBPA, CTCF, E2F1, E2F4, EGR1, ESR1, ETS1, FOXP1, GATA2, GATA3, HNF4A, MITF, SPI1, STAT1, TFAP2C [PAZAR, DoRothEA confidence D]; E2F6 [ENCODE-proximal]; HINFP, HNF1B, NR5A2, ONECUT1, SATB1 [ReMap, DoRothEA confidence D]